28113.3 (emmamglass/ProbioticsAndWomensHealth): Chlorocyclohexane and chlorobenzene degradation
Organism: Prevotella heparinolytica
10 reactions and 5 genes.
The model file names no subsystems; reactions are grouped by the subsystem or pathway that their identifiers have in BiGG, VMH, KEGG or MetaCyc, so a group may be only a fragment of its pathway.
The model names genes by KEGG entries, such as llu:AKJ09_01258. These are probably homologs, not this organism's own genes.

1. 4-carboxymethylenebut-2-en-4-olide lactonohydrolase (rxn38509_c), EC 3.1.1.45
   trans-4-Carboxymethylenebut-2-en-4-olide + H2O <-> Maleylacetate + H+  (cytosol)
   Genes: llu:AKJ09_01258 or thc:TCCBUS3UF1_17280 or mem:Memar_0914

2. 4-Carboxymethylenebut-2-en-4-olide lactonohydrolase (rxn38059_c), EC 3.1.1.45
   4-Carboxymethylenebut-2-en-4-olide + H2O <-> H+ + Maleylacetate  (cytosol)
   Genes: llu:AKJ09_01258 or thc:TCCBUS3UF1_17280 or mem:Memar_0914

3. 4-carboxymethylenebut-2-en-4-olide lactonohydrolase (rxn04650_c), EC 3.1.1.45
   2,5-Dichloro-carboxymethylenebut-2-en-4-olide + H2O -> 2,5-Dichloro-4-oxohex-2-enedioate + H+  (cytosol)
   Genes: llu:AKJ09_01258 or thc:TCCBUS3UF1_17280 or mem:Memar_0914

4. 2,3,5-trichlorodienelactone lactonohydrolase (rxn15998_c), EC 3.1.1.45
   2,3,5-Trichlorodienelactone + H2O -> 2,3,5-Trichloromaleylacetate + H+  (cytosol)
   Genes: llu:AKJ09_01258 or thc:TCCBUS3UF1_17280 or mem:Memar_0914

5. rxn03691 (rxn03691_c), EC 5.5.1.1
   3-Chloro-cis,cis-muconate + H+ <-> Cl- + Protoanemonin + CO2  (cytosol)
   Genes: rop:ROP_20860

6. LINB2-RXN (rxn20041_c), EC 3.8.1.5
   2,4,5-Trichloro-2,5-cyclohexadiene-1-ol + H2O <-> 2,5-Dichloro-2,5-cyclohexadiene-1,4-diol + H+ + Cl-  (cytosol)
   Genes: dia:Dtpsy_1592

7. 1,3,4,6-Tetrachloro-1,4-cyclohexadiene chlorohydrolase (rxn20040_c), EC 3.8.1.5
   1,3,4,6-Tetrachloro-1,4-cyclohexadiene + H2O <-> H+ + Cl- + 2,4,5-Trichloro-2,5-cyclohexadiene-1-ol  (cytosol)
   Genes: dia:Dtpsy_1592

8. beta-hexachlorocyclohexane halidohydrolase (rxn07484_c), EC 3.8.1.5
   beta-BHC + H2O <-> beta-2,3,4,5,6-Pentachlorocyclohexanol + H+ + Cl-  (cytosol)
   Genes: dia:Dtpsy_1592

9. beta-2,3,4,5,6-Pentachlorocyclohexanol halidohydrolase (rxn07485_c), EC 3.8.1.5
   H2O + beta-2,3,4,5,6-Pentachlorocyclohexanol <-> beta-2,3,5,6-Tetrachloro-1,4-cyclohexanediol + H+ + Cl-  (cytosol)
   Genes: dia:Dtpsy_1592

10. Protoanemonin lactonohydrolase (rxn03800_c), EC 3.1.1.45
   Protoanemonin + H2O <-> cis-Acetylacrylate + H+  (cytosol)
   Genes: llu:AKJ09_01258 or thc:TCCBUS3UF1_17280 or mem:Memar_0914

Genes: llu:AKJ09_01258, thc:TCCBUS3UF1_17280, mem:Memar_0914, rop:ROP_20860, dia:Dtpsy_1592